Reactions with no subsystem in Lelliottia amnigena (part 4 of 4)
Subsystem of Lelliottia_amnigena_S30_bc30__testmultiplegenomes_RAST_fbamodel_SEED_model (TheMEMOLab/SalmonMicrobialGenomeAtlas_SMGA), a genome-scale metabolic model of Lelliottia amnigena. It holds 377 reactions and 308 genes.

- ATP + Phosphate ⇌ ADP + PPi in the cytosol_0. polyphosphate kinase (EC 2.7.4.1), encoded by Lelliottia_amnigena_S30_bc30__testmultiplegenomes.RAST.CDS.3469.
- NADP + GDP-L-rhamnose ⇌ NADPH + H+ + GDP-4-oxo-L-rhamnose in the cytosol_0. dTDP-6-deoxy-L-mannose:NADP+ 4-oxidoreductase (EC 1.1.1.133), encoded by Lelliottia_amnigena_S30_bc30__testmultiplegenomes.RAST.CDS.3826.
- H2O + N-Acetyl-D-glucosamine(anhydrous)N-Acetylmuramyl-tripeptide ⇌ L-alanine-D-glutamate-meso-2,6-diaminoheptanedioate + N-Acetyl-D-glucosamine(anhydrous)N-Acetylmuramic acid in the cytosol_0. N-Acetyl-D-glucosamine(anhydrous)N-Acetylmuramyl-tripeptide amidase, encoded by (Lelliottia_amnigena_S30_bc30__testmultiplegenomes.RAST.CDS.1404 or Lelliottia_amnigena_S30_bc30__testmultiplegenomes.RAST.CDS.727) or (Lelliottia_amnigena_S30_bc30__testmultiplegenomes.RAST.CDS.3507 or Lelliottia_amnigena_S30_bc30__testmultiplegenomes.RAST.CDS.3121 or Lelliottia_amnigena_S30_bc30__testmultiplegenomes.RAST.CDS.1736 or Lelliottia_amnigena_S30_bc30__testmultiplegenomes.RAST.CDS.727 or Lelliottia_amnigena_S30_bc30__testmultiplegenomes.RAST.CDS.3120).
- H2O + 1,6-anhydrous-N-Acetylmuramyl-tripeptide ⇌ L-alanine-D-glutamate-meso-2,6-diaminoheptanedioate + 1,6-anhydrous-N-Acetylmuramate in the cytosol_0. anhydrous-N-Acetylmuramyl-tripeptide amidase, encoded by (Lelliottia_amnigena_S30_bc30__testmultiplegenomes.RAST.CDS.727 or Lelliottia_amnigena_S30_bc30__testmultiplegenomes.RAST.CDS.1404) or (Lelliottia_amnigena_S30_bc30__testmultiplegenomes.RAST.CDS.3507 or Lelliottia_amnigena_S30_bc30__testmultiplegenomes.RAST.CDS.3121 or Lelliottia_amnigena_S30_bc30__testmultiplegenomes.RAST.CDS.727 or Lelliottia_amnigena_S30_bc30__testmultiplegenomes.RAST.CDS.1736 or Lelliottia_amnigena_S30_bc30__testmultiplegenomes.RAST.CDS.3120).
- H2O + ATP + 1,6-anhydrous-N-Acetylmuramate → ADP + MurNAc 6-phosphate in the cytosol_0. 1,6-anhydrous-N-Acetylmuramate kinase, encoded by Lelliottia_amnigena_S30_bc30__testmultiplegenomes.RAST.CDS.234.
- H2O + 1,6-anhydrous-N-Acetylmuramyl-tetrapeptide ⇌ L-alanine-D-glutamate-meso-2,6-diaminoheptanedioate-D-alanine + 1,6-anhydrous-N-Acetylmuramate in the cytosol_0. anhydrous-N-Acetylmuramyl-tetrapeptide amidase, encoded by (Lelliottia_amnigena_S30_bc30__testmultiplegenomes.RAST.CDS.1404 or Lelliottia_amnigena_S30_bc30__testmultiplegenomes.RAST.CDS.727) or (Lelliottia_amnigena_S30_bc30__testmultiplegenomes.RAST.CDS.1736 or Lelliottia_amnigena_S30_bc30__testmultiplegenomes.RAST.CDS.727 or Lelliottia_amnigena_S30_bc30__testmultiplegenomes.RAST.CDS.3120 or Lelliottia_amnigena_S30_bc30__testmultiplegenomes.RAST.CDS.3507 or Lelliottia_amnigena_S30_bc30__testmultiplegenomes.RAST.CDS.3121).
- ATP + UDP-MurNAc + L-alanine-D-glutamate-meso-2,6-diaminoheptanedioate-D-alanine → ADP + Phosphate + H+ + UDP-N-acetylmuramoyl-L-alanyl-D-gamma-glutamyl-meso-2,6-diaminopimelate-D-alanine in the cytosol_0. UDP-N-acetylmuramate:L-alanyl-gamma-D-glutamyl-meso-diaminopimelate-D-alanine ligase, encoded by Lelliottia_amnigena_S30_bc30__testmultiplegenomes.RAST.CDS.1671.
- ATP + 1,2-Diisohexadecanoyl-sn-glycerol → ADP + 1,2-diisohexadecanoyl-sn-glycerol 3-phosphate in the cytosol_0. isohexadecanoyl-Diacylglycerol kinase (EC 2.7.1.107), encoded by Lelliottia_amnigena_S30_bc30__testmultiplegenomes.RAST.CDS.1850.
- CTP + 1,2-diisohexadecanoyl-sn-glycerol 3-phosphate → PPi + H+ + CDP-1,2-diisohexadecanoylglycerol in the cytosol_0. isohexadecanoyl-phosphatidate cytidylyltransferase (EC 2.7.7.41), encoded by Lelliottia_amnigena_S30_bc30__testmultiplegenomes.RAST.CDS.1340.
- H2O + 2-Acyl-sn-glycero-3-phosphoglycerol tetradec-7-enoyl → H+ + Glycerophosphoglycerol + tetradecenoate in the cytosol_0. Lysophospholipase L2 (2-acylglycerophosphoglycerol, n-C14:1) (EC 3.1.1.5), encoded by Lelliottia_amnigena_S30_bc30__testmultiplegenomes.RAST.CDS.2341 or Lelliottia_amnigena_S30_bc30__testmultiplegenomes.RAST.CDS.2342.
- ATP + 1,2-Diacyl-sn-glycerol dioctadecanoyl → ADP + 1,2-dioctadecanoyl-sn-glycerol 3-phosphate in the cytosol_0. diacylglycerol kinase (n-C18:0) (EC 2.7.1.107), encoded by Lelliottia_amnigena_S30_bc30__testmultiplegenomes.RAST.CDS.1850.
- CTP + 1,2-dioctadecanoyl-sn-glycerol 3-phosphate → PPi + H+ + CDP-1,2-dioctadecanoylglycerol in the cytosol_0. CDP-diacylglycerol synthetase (n-C18:0) (EC 2.7.7.41), encoded by Lelliottia_amnigena_S30_bc30__testmultiplegenomes.RAST.CDS.1340.
- H2O + CDP-1,2-dioctadecanoylglycerol → CMP + H+ + 1,2-dioctadecanoyl-sn-glycerol 3-phosphate in the cytosol_0. CDP-Diacylglycerol pyrophostatase (n-C18:0) (EC 3.6.1.26), encoded by Lelliottia_amnigena_S30_bc30__testmultiplegenomes.RAST.CDS.2250.
- NADH + H2O2 + H+ → 2 H2O + NAD in the cytosol_0. NADH:hydrogen-peroxide oxidoreductase (EC 1.11.1.1), encoded by Lelliottia_amnigena_S30_bc30__testmultiplegenomes.RAST.CDS.963 or Lelliottia_amnigena_S30_bc30__testmultiplegenomes.RAST.CDS.962.
- O2 + FMNH2 + butanesulfonate → H2O + FMN + H+ + Sulfite + Butanal in the cytosol_0. FMNH2-dependent monooxygenase (butanesulfonate) (EC 1.14.14.5), encoded by Lelliottia_amnigena_S30_bc30__testmultiplegenomes.RAST.CDS.642 or Lelliottia_amnigena_S30_bc30__testmultiplegenomes.RAST.CDS.643.
- ATP + 1-Deoxy-D-xylulose → ADP + H+ + 1-deoxy-D-xylulose5-phosphate in the cytosol_0. 1-Deoxy-D-xylulose kinase (EC 2.7.1.-), encoded by Lelliottia_amnigena_S30_bc30__testmultiplegenomes.RAST.CDS.1952.
- H2O + 1,3-Bisphospho-D-glycerate → Phosphate + H+ + 3-Phosphoglycerate in the cytosol_0. 3-Phospho-D-glyceroyl phosphate phosphohydrolase (EC 3.6.1.7), encoded by Lelliottia_amnigena_S30_bc30__testmultiplegenomes.RAST.CDS.3203 or Lelliottia_amnigena_S30_bc30__testmultiplegenomes.RAST.CDS.614.
- H2O + Arbutin-6P ⇌ D-glucose-6-phosphate + Quinol in the cytosol_0. Arbutin 6-phosphate glucohydrolase (EC 3.2.1.86), encoded by Lelliottia_amnigena_S30_bc30__testmultiplegenomes.RAST.CDS.3198 or Lelliottia_amnigena_S30_bc30__testmultiplegenomes.RAST.CDS.2347 or Lelliottia_amnigena_S30_bc30__testmultiplegenomes.RAST.CDS.2083 or Lelliottia_amnigena_S30_bc30__testmultiplegenomes.RAST.CDS.3472 or Lelliottia_amnigena_S30_bc30__testmultiplegenomes.RAST.CDS.785 or Lelliottia_amnigena_S30_bc30__testmultiplegenomes.RAST.CDS.3714 or Lelliottia_amnigena_S30_bc30__testmultiplegenomes.RAST.CDS.3050 or Lelliottia_amnigena_S30_bc30__testmultiplegenomes.RAST.CDS.3199.
- 13-methyl-3-hydroxy-tetra-decanoyl-ACP ⇌ H2O + 13-methyl-trans-tetra-dec-2-enoyl-ACP in the cytosol_0. 13-methyl-3-hydroxy-tetra-decanoyl-ACP hydro-lyase (EC 4.2.1.0), encoded by Lelliottia_amnigena_S30_bc30__testmultiplegenomes.RAST.CDS.629.
- NADH + H+ + 13-methyl-trans-tetra-dec-2-enoyl-ACP → NAD + 13-methyl-tetra-decanoyl-ACP in the cytosol_0. 13-methyl-trans-tetra-dec-2-enoyl-ACP:NAD+ oxidoreductase (A-specific) (EC 1.3.1.0), encoded by Lelliottia_amnigena_S30_bc30__testmultiplegenomes.RAST.CDS.4371.
- H2O + Salicin-6P → D-glucose-6-phosphate + Saligenin in the cytosol_0. 6 phospho beta glucosidase, encoded by Lelliottia_amnigena_S30_bc30__testmultiplegenomes.RAST.CDS.3714 or Lelliottia_amnigena_S30_bc30__testmultiplegenomes.RAST.CDS.3050 or Lelliottia_amnigena_S30_bc30__testmultiplegenomes.RAST.CDS.3199 or Lelliottia_amnigena_S30_bc30__testmultiplegenomes.RAST.CDS.3198 or Lelliottia_amnigena_S30_bc30__testmultiplegenomes.RAST.CDS.2347 or Lelliottia_amnigena_S30_bc30__testmultiplegenomes.RAST.CDS.2083 or Lelliottia_amnigena_S30_bc30__testmultiplegenomes.RAST.CDS.3472 or Lelliottia_amnigena_S30_bc30__testmultiplegenomes.RAST.CDS.785.
- ATP + 1,2-Diisoheptadecanoyl-sn-glycerol ⇌ ADP + 1,2-diisoheptadecanoyl-sn-glycerol 3-phosphate in the cytosol_0. isoheptadecanoyl-Diacylglycerol kinase (EC 2.7.1.107), encoded by Lelliottia_amnigena_S30_bc30__testmultiplegenomes.RAST.CDS.1850.
- CTP + 1,2-diisoheptadecanoyl-sn-glycerol 3-phosphate → PPi + H+ + CDP-1,2-diisoheptadecanoylglycerol in the cytosol_0. isoheptadecanoyl-phosphatidate cytidylyltransferase (EC 2.7.7.41), encoded by Lelliottia_amnigena_S30_bc30__testmultiplegenomes.RAST.CDS.1340.
- R-3-Hydroxyoctadecanoyl-acyl-carrierprotein- ⇌ H2O + trans-octadec-2-enoyl-[acyl-carrier protein] in the cytosol_0. 3-hydroxyacyl-[acyl-carrier-protein] dehydratase (n-C18:0) (EC 4.2.1.61), encoded by Lelliottia_amnigena_S30_bc30__testmultiplegenomes.RAST.CDS.1335.
- NADH + H+ + trans-octadec-2-enoyl-[acyl-carrier protein] ⇌ NAD + Octadecanoyl-ACP in the cytosol_0. enoyl-[acyl-carrier-protein] reductase (NADH) (n-C18:0) (EC 1.3.1.9), encoded by Lelliottia_amnigena_S30_bc30__testmultiplegenomes.RAST.CDS.4371.
- 10-methyl-3-hydroxy-dodecanoyl-ACP ⇌ H2O + 10-methyl-trans-dodec-2-enoyl-ACP in the cytosol_0. 10-methyl-3-hydroxy-dodecanoyl-ACP hydro-lyase (EC 4.2.1.0), encoded by Lelliottia_amnigena_S30_bc30__testmultiplegenomes.RAST.CDS.1335 or Lelliottia_amnigena_S30_bc30__testmultiplegenomes.RAST.CDS.629.
- NADH + H+ + 10-methyl-trans-dodec-2-enoyl-ACP → NAD + 10-methyl-dodecanoyl-ACP in the cytosol_0. 10-methyl-trans-dodec-2-enoyl-ACP:NAD+ oxidoreductase (A-specific) (EC 1.3.1.0), encoded by Lelliottia_amnigena_S30_bc30__testmultiplegenomes.RAST.CDS.4371.
- hexadecanoyl-acp + Malonyl-acyl-carrierprotein- → CO2 + ACP + 3-Oxooctodecanoyl-ACP in the cytosol_0. 3-Oxooctodecanoyl-ACP:malonyl-[acyl-carrier-protein] C-acyltransferase (decarboxylating) (EC 2.3.1.0), encoded by Lelliottia_amnigena_S30_bc30__testmultiplegenomes.RAST.CDS.3569 or Lelliottia_amnigena_S30_bc30__testmultiplegenomes.RAST.CDS.484.
- NADPH + H+ + 3-Oxooctodecanoyl-ACP ⇌ NADP + 3-Hydroxyoctodecanoyl-ACP in the cytosol_0. 3-Hydroxyoctodecanoyl-ACP:NADP+ oxidoreductase (EC 1.1.1.0), encoded by Lelliottia_amnigena_S30_bc30__testmultiplegenomes.RAST.CDS.486.
- 3-Hydroxyoctodecanoyl-ACP ⇌ H2O + trans-Octodec-2-enoyl-ACP in the cytosol_0. trans-Octodec-2-enoyl-ACP hydro-lyase (EC 4.2.1.0), encoded by Lelliottia_amnigena_S30_bc30__testmultiplegenomes.RAST.CDS.1335.
- 24 UDP-N-acetylglucosamine + Isopentadecanoyllipoteichoic acid (n=24), linked, unsubstituted ⇌ 24 UDP + Isopentadecanoyllipoteichoic acid (n=24), linked, N-acetyl-D-glucosamine in the cytosol_0. isopentadecanoyl-lipoteichoic acid synthesis (n=24), linked, N-acetylglucosamine substituted (EC 2.7.8.-), encoded by Lelliottia_amnigena_S30_bc30__testmultiplegenomes.RAST.CDS.2308.
- H2O + 5-Hydroxyisourate → CO2 + H+ + (R)-Allantoin in the cytosol_0. rxn04132, encoded by unknown gene.
- NADH + 2 O2 + 2 NO → NAD + H+ + 2 Nitrate in the cytosol_0. nitric oxide, NAD(P)H2:oxygen oxidoreductase (EC 1.14.12.17), encoded by Lelliottia_amnigena_S30_bc30__testmultiplegenomes.RAST.CDS.3416.
- ATP + 1,2-Dianteisopentadecanoyl-sn-glycerol ⇌ ADP + 1,2-dianteisopentadecanoyl-sn-glycerol 3-phosphate in the cytosol_0. anteisopentadecanoyl-Diacylglycerol kinase (EC 2.7.1.107), encoded by Lelliottia_amnigena_S30_bc30__testmultiplegenomes.RAST.CDS.1850.
- CTP + 1,2-dianteisopentadecanoyl-sn-glycerol 3-phosphate → PPi + H+ + CDP-1,2-dianteisopentadecanoylglycerol in the cytosol_0. anteisopentadecanoyl-phosphatidate cytidylyltransferase (EC 2.7.7.41), encoded by Lelliottia_amnigena_S30_bc30__testmultiplegenomes.RAST.CDS.1340.
- O2 + Taurine + FMNH2 → H2O + FMN + H+ + Sulfite + Aminoacetaldehyde in the cytosol_0. FMN-dependent monooxygenase (taurine) (EC 1.14.14.5), encoded by Lelliottia_amnigena_S30_bc30__testmultiplegenomes.RAST.CDS.642 or Lelliottia_amnigena_S30_bc30__testmultiplegenomes.RAST.CDS.643.
- 9-methyl-3-hydroxy-decanoyl-ACP ⇌ H2O + 9-methyl-trans-dec-2-enoyl-ACP in the cytosol_0. 9-methyl-3-hydroxy-decanoyl-ACP hydro-lyase (EC 4.2.1.0), encoded by Lelliottia_amnigena_S30_bc30__testmultiplegenomes.RAST.CDS.629.
- NADH + H+ + 9-methyl-trans-dec-2-enoyl-ACP → NAD + 9-methyl-decanoyl-ACP in the cytosol_0. 9-methyl-trans-dec-2-enoyl-ACP:NAD+ oxidoreductase (A-specific) (EC 1.3.1.0), encoded by Lelliottia_amnigena_S30_bc30__testmultiplegenomes.RAST.CDS.4371.
- H2O + 2-Acyl-sn-glycero-3-phosphoethanolamine tetradec-7-enoyl → H+ + Glycerophosphoethanolamine + tetradecenoate in the cytosol_0. Lysophospholipase L2 (2-acylglycerophosphoethanolamine, n-C14:1) (EC 3.1.1.5), encoded by Lelliottia_amnigena_S30_bc30__testmultiplegenomes.RAST.CDS.2341 or Lelliottia_amnigena_S30_bc30__testmultiplegenomes.RAST.CDS.2342.
- ATP + CoA + fa1 → PPi + AMP + fa1coa in the cytosol_0. FACOAL140(ISO) (EC 6.2.1.3), encoded by Lelliottia_amnigena_S30_bc30__testmultiplegenomes.RAST.CDS.4168 or Lelliottia_amnigena_S30_bc30__testmultiplegenomes.RAST.CDS.190.
- H+ + Malonate → CO2 + Acetate in the cytosol_0. malonate carboxy lyase biotin independentbiotin dependent (EC 4.1.1.88, 4.1.1.89), encoded by Lelliottia_amnigena_S30_bc30__testmultiplegenomes.RAST.CDS.2565 or Lelliottia_amnigena_S30_bc30__testmultiplegenomes.RAST.CDS.2562 or Lelliottia_amnigena_S30_bc30__testmultiplegenomes.RAST.CDS.2564 or Lelliottia_amnigena_S30_bc30__testmultiplegenomes.RAST.CDS.2566.
- O2 + FMNH2 + ethanesulfonate → H2O + FMN + H+ + Acetaldehyde + Sulfite in the cytosol_0. FMNH2-dependent monooxygenase (ethanesulfonate), encoded by Lelliottia_amnigena_S30_bc30__testmultiplegenomes.RAST.CDS.643 or Lelliottia_amnigena_S30_bc30__testmultiplegenomes.RAST.CDS.642.
- NADPH + 2 O2 + 2 NO → NADP + H+ + 2 Nitrate in the cytosol_0. nitric oxide, NADPH2:oxygen oxidoreductase (EC 1.14.12.17), encoded by Lelliottia_amnigena_S30_bc30__testmultiplegenomes.RAST.CDS.3416.
- Isopentenyldiphosphate + pendp → PPi + H+ + all-trans-Hexaprenyl diphosphate in the cytosol_0. PPTT (EC 2.5.1.-, 2.5.1.33), encoded by Lelliottia_amnigena_S30_bc30__testmultiplegenomes.RAST.CDS.2731.
- Isopentenyldiphosphate + all-trans-Hexaprenyl diphosphate → PPi + H+ + all-trans-Heptaprenyl diphosphate in the cytosol_0. trans-hexaprenyltranstransferase (EC 2.5.1.-, 2.5.1.30), encoded by Lelliottia_amnigena_S30_bc30__testmultiplegenomes.RAST.CDS.2731.
- NADH + H+ + 4-methyl-trans-pent-2-enoyl-ACP → NAD + 4-methyl-pentanoyl-ACP in the cytosol_0. 4-methyl-trans-pent-2-enoyl-ACP:NAD+ oxidoreductase (A-specific) (EC 1.3.1.0), encoded by Lelliottia_amnigena_S30_bc30__testmultiplegenomes.RAST.CDS.4371.
- NADH + H+ + 12-methyl-trans-tridec-2-enoyl-ACP → NAD + 12-methyl-tridecanoyl-ACP in the cytosol_0. 12-methyl-trans-tridec-2-enoyl-ACP:NAD+ oxidoreductase (A-specific) (EC 1.3.1.0), encoded by Lelliottia_amnigena_S30_bc30__testmultiplegenomes.RAST.CDS.4371.
- ATP + CoA + fa11 → PPi + AMP + fa11coa in the cytosol_0. FACOAL170(ISO) (EC 6.2.1.3), encoded by Lelliottia_amnigena_S30_bc30__testmultiplegenomes.RAST.CDS.4168 or Lelliottia_amnigena_S30_bc30__testmultiplegenomes.RAST.CDS.190.
- 4-methyl-3-hydroxy-hexanoyl-ACP ⇌ H2O + 4-methyl-trans-hex-2-enoyl-ACP in the cytosol_0. 4-methyl-3-hydroxy-hexanoyl-ACP hydro-lyase (EC 4.2.1.0), encoded by Lelliottia_amnigena_S30_bc30__testmultiplegenomes.RAST.CDS.1335 or Lelliottia_amnigena_S30_bc30__testmultiplegenomes.RAST.CDS.629.
- NADH + H+ + 4-methyl-trans-hex-2-enoyl-ACP → NAD + 4-methyl-hexanoyl-ACP in the cytosol_0. 4-methyl-trans-hex-2-enoyl-ACP:NAD+ oxidoreductase (A-specific) (EC 1.3.1.0), encoded by Lelliottia_amnigena_S30_bc30__testmultiplegenomes.RAST.CDS.4371.
- 24 UDP-N-acetylglucosamine + Stearoyllipoteichoic acid (n=24), linked, unsubstituted ⇌ 24 UDP + Stearoyllipoteichoic acid (n=24), linked, N-acetyl-D-glucosamine in the cytosol_0. stearoyl-lipoteichoic acid synthesis (n=24), linked, N-acetylglucosamine substituted (EC 2.7.8.-), encoded by Lelliottia_amnigena_S30_bc30__testmultiplegenomes.RAST.CDS.2308.
- ATP + CoA + fa3 → PPi + AMP + fa3coa in the cytosol_0. FACOAL150(ISO) (EC 6.2.1.3), encoded by Lelliottia_amnigena_S30_bc30__testmultiplegenomes.RAST.CDS.4168 or Lelliottia_amnigena_S30_bc30__testmultiplegenomes.RAST.CDS.190.
- 24 UDP-N-acetylglucosamine + Isohexadecanoyllipoteichoic acid (n=24), linked, unsubstituted ⇌ 24 UDP + Isohexadecanoyllipoteichoic acid (n=24), linked, N-acetyl-D-glucosamine in the cytosol_0. isohexadecanoyl-lipoteichoic acid synthesis (n=24), linked, N-acetylglucosamine substituted (EC 2.7.8.-), encoded by Lelliottia_amnigena_S30_bc30__testmultiplegenomes.RAST.CDS.2308.
- H2O + 2-tetradec-7-enoyl-sn-glycerol 3-phosphate → 2 H+ + Glycerol-3-phosphate + tetradecenoate in the cytosol_0. Lysophospholipase L2 (2-acylglycerophosphotidate, n-C14:1) (EC 3.1.1.5), encoded by Lelliottia_amnigena_S30_bc30__testmultiplegenomes.RAST.CDS.2342 or Lelliottia_amnigena_S30_bc30__testmultiplegenomes.RAST.CDS.2341.
- H2O + three disacharide linked murein units (tetrapeptide crosslinked tetrapeptide (A2pm->D-ala) & tetrapeptide corsslinked tetrapeptide (A2pm->D-ala)) (middle of chain) ⇌ three disacharide linked murein units (tetrapeptide crosslinked tetrapeptide (A2pm->D-ala), one uncrosslinked tetrapaptide) (middle of chain) in the cytosol_0. murein D,D-endopeptidase (murein4px4px4p) (periplasm), encoded by Lelliottia_amnigena_S30_bc30__testmultiplegenomes.RAST.CDS.759 or Lelliottia_amnigena_S30_bc30__testmultiplegenomes.RAST.CDS.937 or Lelliottia_amnigena_S30_bc30__testmultiplegenomes.RAST.CDS.3853 or Lelliottia_amnigena_S30_bc30__testmultiplegenomes.RAST.CDS.2739.
- ATP + 1,2-Diacyl-sn-glycerol didodecanoyl → ADP + 1,2-didodecanoyl-sn-glycerol 3-phosphate in the cytosol_0. diacylglycerol kinase (n-C12:0) (EC 2.7.1.107), encoded by Lelliottia_amnigena_S30_bc30__testmultiplegenomes.RAST.CDS.1850.
- CTP + 1,2-didodecanoyl-sn-glycerol 3-phosphate → PPi + H+ + CDP-1,2-didodecanoylglycerol in the cytosol_0. CDP-diacylglycerol synthetase (n-C12:0) (EC 2.7.7.41), encoded by Lelliottia_amnigena_S30_bc30__testmultiplegenomes.RAST.CDS.1340.
- H2O + CDP-1,2-didodecanoylglycerol → CMP + H+ + 1,2-didodecanoyl-sn-glycerol 3-phosphate in the cytosol_0. CDP-Diacylglycerol pyrophostatase (n-C12:0) (EC 3.6.1.26), encoded by Lelliottia_amnigena_S30_bc30__testmultiplegenomes.RAST.CDS.2250.
- O2 + FMNH2 + Isethionate → H2O + FMN + H+ + Sulfite + Glycolaldehyde in the cytosol_0. FMNH2-dependent monooxygenase (EC 1.14.14.5), encoded by Lelliottia_amnigena_S30_bc30__testmultiplegenomes.RAST.CDS.642 or Lelliottia_amnigena_S30_bc30__testmultiplegenomes.RAST.CDS.643.
- H2O + XTP → Phosphate + H+ + XDP in the cytosol_0. nucleoside-triphosphatase (XTP) (EC 3.6.1.-, 3.6.1.15), encoded by Lelliottia_amnigena_S30_bc30__testmultiplegenomes.RAST.CDS.1511.
- H2O + GppppG ⇌ 2 GDP in the cytosol_0. Gp4G hydrolase, encoded by Lelliottia_amnigena_S30_bc30__testmultiplegenomes.RAST.CDS.1467.
- H2O + cellobiose 6-phoshate → D-Glucose + D-glucose-6-phosphate in the cytosol_0. 6 phospho beta D glucosyl 1 4 D glucose 6 phosphoglucohydrolase (EC 3.2.1.86), encoded by Lelliottia_amnigena_S30_bc30__testmultiplegenomes.RAST.CDS.3714 or Lelliottia_amnigena_S30_bc30__testmultiplegenomes.RAST.CDS.3050 or Lelliottia_amnigena_S30_bc30__testmultiplegenomes.RAST.CDS.3199 or Lelliottia_amnigena_S30_bc30__testmultiplegenomes.RAST.CDS.3198 or Lelliottia_amnigena_S30_bc30__testmultiplegenomes.RAST.CDS.2347 or Lelliottia_amnigena_S30_bc30__testmultiplegenomes.RAST.CDS.2083 or Lelliottia_amnigena_S30_bc30__testmultiplegenomes.RAST.CDS.3472 or Lelliottia_amnigena_S30_bc30__testmultiplegenomes.RAST.CDS.785.
- NADH + H+ + 8-methyl-trans-non-2-enoyl-ACP → NAD + 8-methyl-nonanoyl-ACP in the cytosol_0. 8-methyl-trans-non-2-enoyl-ACP:NAD+ oxidoreductase (A-specific) (EC 1.3.1.0), encoded by Lelliottia_amnigena_S30_bc30__testmultiplegenomes.RAST.CDS.4371.
- ATP + NH3 + Undecaprenyl-diphospho-N-acetylmuramoyl--N-acetylglucosamine-L-ala-D-glu-meso-2-6-diaminopimeloyl-D-ala-D-ala → ADP + Phosphate + H+ + Undecaprenyl-diphospho-N-acetylmuramoyl-(N-acetylglucosamine)-L-alanyl-D-glutaminyl-meso-2,6-diaminopimeloyl-D-alanyl-D-alanine in the cytosol_0. Undecaprenyl-diphospho-N-acetylmuramoyl-(N-acetylglucosamine)- (EC 6.3.1.2), encoded by Lelliottia_amnigena_S30_bc30__testmultiplegenomes.RAST.CDS.2191.
- H2O + 5-Hydroxyisourate → CO2 + H+ + Allantoin in the cytosol_0. rxn04133, encoded by unknown gene.
- (R)-3-hydroxy-cis-myristol-7-eoyl-[acyl-carrier protein] ⇌ H2O + trans-3-cis-7-myristoleoyl-[acyl-carrier protein] in the cytosol_0. 3-hydroxyacyl-[acyl-carrier-protein] dehydratase (n-C14:1) (EC 4.2.1.61), encoded by Lelliottia_amnigena_S30_bc30__testmultiplegenomes.RAST.CDS.1335 or Lelliottia_amnigena_S30_bc30__testmultiplegenomes.RAST.CDS.629.
- H2O + Acetamide → NH3 + Acetate in the cytosol_0. Acetamide amidohydrolase (EC 3.5.1.4), encoded by Lelliottia_amnigena_S30_bc30__testmultiplegenomes.RAST.CDS.1295 or Lelliottia_amnigena_S30_bc30__testmultiplegenomes.RAST.CDS.944.
- 24 UDP-N-acetylglucosamine + Myristoyllipoteichoic acid (n=24), linked, unsubstituted ⇌ 24 UDP + Myristoyllipoteichoic acid (n=24), linked, N-acetyl-D-glucosamine in the cytosol_0. myristoyl-lipoteichoic acid synthesis (n=24), linked, N-acetylglucosamine substituted (EC 2.7.8.-), encoded by Lelliottia_amnigena_S30_bc30__testmultiplegenomes.RAST.CDS.2308.
- H2O + NAD + AIR ⇌ NADH + 2 Formate + 4 H+ + 4-Amino-5-phosphomethyl-2-methylpyrimidine in the cytosol_0. 4-amino-2-methyl-5-phosphomethylpyrimidine synthetase, encoded by Lelliottia_amnigena_S30_bc30__testmultiplegenomes.RAST.CDS.1891.
- ATP + 1,2-Diisotetradecanoyl-sn-glycerol ⇌ ADP + 1,2-diisotetradecanoyl-sn-glycerol 3-phosphate in the cytosol_0. isotetradecanoyl-Diacylglycerol kinase (EC 2.7.1.107), encoded by Lelliottia_amnigena_S30_bc30__testmultiplegenomes.RAST.CDS.1850.
- CTP + 1,2-diisotetradecanoyl-sn-glycerol 3-phosphate → PPi + H+ + CDP-1,2-diisotetradecanoylglycerol in the cytosol_0. isotetradecanoyl-phosphatidate cytidylyltransferase (EC 2.7.7.41), encoded by Lelliottia_amnigena_S30_bc30__testmultiplegenomes.RAST.CDS.1340.
- 24 UDP-N-acetylglucosamine + Isotetradecanoyllipoteichoic acid (n=24), linked, unsubstituted ⇌ 24 UDP + Isotetradecanoyllipoteichoic acid (n=24), linked, N-acetyl-D-glucosamine in the cytosol_0. isotetradecanoyl-lipoteichoic acid synthesis (n=24), linked, N-acetylglucosamine substituted (EC 2.7.8.-), encoded by Lelliottia_amnigena_S30_bc30__testmultiplegenomes.RAST.CDS.2308.
- ATP + PPi + H+ ⇌ ADP + Triphosphate in the cytosol_0. polyphosphate kinase (EC 2.7.4.1), encoded by Lelliottia_amnigena_S30_bc30__testmultiplegenomes.RAST.CDS.3469.
- H2O + Triphosphate → Phosphate + PPi + 2 H+ in the cytosol_0. Triphosphate phosphohydrolase (EC 3.6.1.1, 3.6.1.25), encoded by Lelliottia_amnigena_S30_bc30__testmultiplegenomes.RAST.CDS.2877.
- AMP + Triphosphate ⇌ ADP + PPi in the cytosol_0. adenylate kinase (Inorganic triphosphate), encoded by Lelliottia_amnigena_S30_bc30__testmultiplegenomes.RAST.CDS.1128.
- 2 ATP + Reduced-Flavoproteins + 2 Cbi(II) ⇌ 3 H+ + 2 Triphosphate + 2 Adenosyl cobinamide + Oxidized-Flavoproteins in the cytosol_0. rxn42230_c0 (EC 2.5.1.17), encoded by Lelliottia_amnigena_S30_bc30__testmultiplegenomes.RAST.CDS.4344.
- H2O + TTP → PPi + 2 H+ + dTMP in the cytosol_0. Nucleoside triphosphate pyrophosphorylase (dttp) (EC 3.6.1.-), encoded by Lelliottia_amnigena_S30_bc30__testmultiplegenomes.RAST.CDS.3150.
- ATP + 1,2-Diacyl-sn-glycerol ditetradecanoyl → ADP + 1,2-ditetradecanoyl-sn-glycerol 3-phosphate in the cytosol_0. diacylglycerol kinase (n-C14:0) (EC 2.7.1.107), encoded by Lelliottia_amnigena_S30_bc30__testmultiplegenomes.RAST.CDS.1850.
- 2-Oxobutyrate + 2-Hydroxyethyl-ThPP ⇌ TPP + 2-Aceto-2-hydroxybutanoate in the cytosol_0. (S)-2-Aceto-2-hydroxybutanoate pyruvate-lyase (carboxylating) (EC 2.2.1.6), encoded by (Lelliottia_amnigena_S30_bc30__testmultiplegenomes.RAST.CDS.2294 or Lelliottia_amnigena_S30_bc30__testmultiplegenomes.RAST.CDS.1438 or Lelliottia_amnigena_S30_bc30__testmultiplegenomes.RAST.CDS.2094) and (Lelliottia_amnigena_S30_bc30__testmultiplegenomes.RAST.CDS.1439 or Lelliottia_amnigena_S30_bc30__testmultiplegenomes.RAST.CDS.2095 or Lelliottia_amnigena_S30_bc30__testmultiplegenomes.RAST.CDS.2293).
- NAD + 4-(Phosphonooxy)-threonine → NADH + CO2 + 3-Amino-2-oxopropyl phosphate in the cytosol_0. 4-(phosphonooxy)threonine:NAD oxidoreductase (EC 1.1.1.262), encoded by Lelliottia_amnigena_S30_bc30__testmultiplegenomes.RAST.CDS.1464.
- ATP + 1,2-Diacyl-sn-glycerol dihexadec-9-enoyl → ADP + 1,2-dihexadec-9-enoyl-sn-glycerol 3-phosphate in the cytosol_0. diacylglycerol kinase (n-C16:1) (EC 2.7.1.107), encoded by Lelliottia_amnigena_S30_bc30__testmultiplegenomes.RAST.CDS.1850.
- CTP + 1,2-dihexadec-9-enoyl-sn-glycerol 3-phosphate → PPi + H+ + CDP-1,2-dihexadec-9-enoylglycerol in the cytosol_0. CDP-diacylglycerol synthetase (n-C16:1) (EC 2.7.7.41), encoded by Lelliottia_amnigena_S30_bc30__testmultiplegenomes.RAST.CDS.1340.
- H2O + CDP-1,2-dihexadec-9-enoylglycerol → CMP + H+ + 1,2-dihexadec-9-enoyl-sn-glycerol 3-phosphate in the cytosol_0. CDP-Diacylglycerol pyrophostatase (n-C16:1) (EC 3.6.1.26), encoded by Lelliottia_amnigena_S30_bc30__testmultiplegenomes.RAST.CDS.2250.
- Lipid IV(A) + Undecaprenyl phosphate alpha-L-Ara4N ⇌ (2Z,6Z,10Z,14Z,18Z,22Z,26Z,30Z,34E,38E)-3,7,11,15,19,23,27,31,35,39,43-undecamethyltetratetraconta-2,6,10,14,18,22,26,30,34,38,42-undecaen-1-yl phosphate + Lipid IIA in the cytosol_0. 4 amino 4 deoxy alpha L arabinopyranosyl ditrans octacis undecaprenyl phosphate lipid IVA 4 amino 4 deoxy beta L arabinopyranosyltransferase (EC 2.4.2.43), encoded by Lelliottia_amnigena_S30_bc30__testmultiplegenomes.RAST.CDS.4496 or Lelliottia_amnigena_S30_bc30__testmultiplegenomes.RAST.CDS.4495.
- Enterobactin + fe3 → Fe-enterochlin in the extracellular_0. enterobactin Fe(III) binding (spontaneous), encoded by unknown gene.
- 3 (2,3-Dihydroxybenzoyl)adenylate + 3 (L-Seryl)adenylate ⇌ 6 AMP + 9 H+ + Enterobactin in the cytosol_0. enterochelin synthase, encoded by Lelliottia_amnigena_S30_bc30__testmultiplegenomes.RAST.CDS.1000.
- 2-C-methyl-D-erythritol2-4-cyclodiphosphate + H+ + NADH → 1-Hydroxy-2-methyl-2-butenyl 4-diphosphate + NAD + H2O in the cytosol_0. 2C methyl D erythritol 2 4 cyclodiphosphate dehydratase, encoded by unknown gene.
- ATP + heptosyl-heptosyl-kdo2-lipidA → phospho-heptosyl-heptosyl-kdo2-lipidA + 4 H+ + ADP in the cytosol_0. LPS heptose kinase I (LPS core synthesis), encoded by unknown gene.
- ADP-L-glycero-D-manno-heptose + phospho-heptosyl-heptosyl-kdo2-lipidA ⇌ ADP + heptosyl-phospho-heptosyl-heptosyl-kdo2-lipidA in the cytosol_0. heptosyltransferase III (LPS core synthesis), encoded by Lelliottia_amnigena_S30_bc30__testmultiplegenomes.RAST.CDS.1997.
- heptosyl-phospho-heptosyl-heptosyl-kdo2-lipidA + ATP → ADP + H+ + phospho-heptosyl-phospho-heptosyl-heptosyl-kdo2-lipidA in the cytosol_0. LPS heptose kinase II (LPS core synthesis), encoded by unknown gene.
- CMP-KDO + phospho-heptosyl-phospho-heptosyl-heptosyl-kdo2-lipidA → H+ + kdo-phospho-heptosyl-phospho-heptosyl-heptosyl-kdo2-lipidA + CMP in the cytosol_0. 3-deoxy-D-manno-octulosonic acid transferase III (LPS core biosynthesis), encoded by unknown gene.
- 4 H+ + kdo-phospho-heptosyl-phospho-heptosyl-heptosyl-kdo2-lipidA + dTDP-rhamnose → dTDP + inner core oligosaccharide lipid A in the cytosol_0. rhamnosyltransferase I (LPS core biosynthesis), encoded by unknown gene.
- inner core oligosaccharide lipid A + UDP-glucose → UDP + 4 H+ + glucosyl-inner core oligosaccharide lipid A in the cytosol_0. glucosyltransferase I (LPS core synthesis), encoded by unknown gene.
- glucosyl-inner core oligosaccharide lipid A + UDP-glucose → UDP + galactosyl-glucosyl-inner core oligosaccharide lipid A in the cytosol_0. galactosyltransferase I (LPS core synthesis), encoded by unknown gene.
- UDP-glucose + galactosyl-glucosyl-inner core oligosaccharide lipid A → UDP + glucosyl-galactosyl-glucosyl-inner core oligosaccharide lipid A in the cytosol_0. glucosyltransferase II (LPS core synthesis), encoded by unknown gene.
- UDP-glucose + glucosyl-galactosyl-glucosyl-inner core oligosaccharide lipid A → glucosyl-glucosyl-galactosyl-glucosyl-inner core oligosaccharide lipid A + UDP in the cytosol_0. glucosyltransferase III (LPS core synthesis), encoded by unknown gene.
- glucosyl-glucosyl-galactosyl-glucosyl-inner core oligosaccharide lipid A + ADP-L-glycero-D-manno-heptose → ADP + core oligosaccharide lipid A in the cytosol_0. heptosyltransferase IV (LPS core synthesis), encoded by unknown gene.
- CO2 + Acetyl-CoA + H+ + Reducedferredoxin → CoA + Pyruvate + Oxidizedferredoxin in the cytosol_0. pyruvate ferredoxin oxidoreductase (EC 1.2.7.1), encoded by Lelliottia_amnigena_S30_bc30__testmultiplegenomes.RAST.CDS.4423.
- 2 H+ + 2 Reducedferredoxin ⇌ 2 Oxidizedferredoxin + H2 in the cytosol_0. hydrogen ferredoxin oxidoreductase (EC 1.12.7.2, 1.12.99.-), encoded by Lelliottia_amnigena_S30_bc30__testmultiplegenomes.RAST.CDS.1103 or Lelliottia_amnigena_S30_bc30__testmultiplegenomes.RAST.CDS.1474 or Lelliottia_amnigena_S30_bc30__testmultiplegenomes.RAST.CDS.1475 or Lelliottia_amnigena_S30_bc30__testmultiplegenomes.RAST.CDS.731 or Lelliottia_amnigena_S30_bc30__testmultiplegenomes.RAST.CDS.734.
- NADPH + 2 Oxidizedferredoxin → NADP + H+ + 2 Reducedferredoxin in the cytosol_0. Ferredoxin:NADP+ oxidoreductase (EC 1.18.1.2), encoded by Lelliottia_amnigena_S30_bc30__testmultiplegenomes.RAST.CDS.2255.
- NADP + H+ + Reducedferredoxin → NADPH + Oxidizedferredoxin in the cytosol_0. Ferredoxin:NADP+ oxidoreductase (EC 1.18.1.2), encoded by Lelliottia_amnigena_S30_bc30__testmultiplegenomes.RAST.CDS.2255.
- ATP + H2CO3 + Holo-[carboxylase] → ADP + Phosphate + H+ + Carboxybiotin-carboxyl-carrier protein in the cytosol_0. biotin-carboxyl-carrier-protein:carbon-dioxide ligase (ADP-forming) (EC 6.3.4.14), encoded by Lelliottia_amnigena_S30_bc30__testmultiplegenomes.RAST.CDS.2653 and (Lelliottia_amnigena_S30_bc30__testmultiplegenomes.RAST.CDS.2372 or Lelliottia_amnigena_S30_bc30__testmultiplegenomes.RAST.CDS.2373) and Lelliottia_amnigena_S30_bc30__testmultiplegenomes.RAST.CDS.2654.
- Acetyl-CoA + Carboxybiotin-carboxyl-carrier protein → Malonyl-CoA + Holo-[carboxylase] in the cytosol_0. Acetyl-CoA:carbon-dioxide ligase (ADP-forming) (EC 6.4.1.2), encoded by Lelliottia_amnigena_S30_bc30__testmultiplegenomes.RAST.CDS.1330 and Lelliottia_amnigena_S30_bc30__testmultiplegenomes.RAST.CDS.3575.
- NADH + 2 H+ + Riboflavin ⇌ NAD + Reduced riboflavin in the cytosol_0. reduced riboflavin NAD plus oxidoreductase (EC 1.5.1.30, 1.5.1.41), encoded by Lelliottia_amnigena_S30_bc30__testmultiplegenomes.RAST.CDS.2363.
- NADP + Reduced riboflavin ⇌ NADPH + 2 H+ + Riboflavin in the cytosol_0. reduced-riboflavin:NADP+ oxidoreductase (EC 1.5.1.30, 1.5.1.41), encoded by Lelliottia_amnigena_S30_bc30__testmultiplegenomes.RAST.CDS.2363.